A KEGG organism pathway
Organism: Candidatus Nitrospira kreftii (Prokaryotes > Bacteria > Nitrospirota > Nitrospira)
Projected from a reference pathway through KEGG orthologs, so not all of it need apply to this organism.

Reactions
- trans,trans-Farnesyl diphosphate => Presqualene diphosphate. 2 trans,trans-Farnesyl diphosphate <=> Diphosphate + Presqualene diphosphate (R00702, EC 2.5.1.21). Catalysed by farnesyl-diphosphate farnesyltransferase: Nkreftii_002478.
- Presqualene diphosphate => Squalene. Presqualene diphosphate + NADPH + H+ <=> Diphosphate + Squalene + NADP+ (R02872, EC 2.5.1.21). Catalysed by farnesyl-diphosphate farnesyltransferase: Nkreftii_002478.

The pathway described above: Steroid biosynthesis - Candidatus Nitrospira kreftii
KEGG pathway nkf00100
Class: Metabolism > Lipid metabolism
